One subsystem of EMBL GEMs Clostridium frigidicarnis DSM 12271, a genome-scale metabolic model of Clostridium frigidicarnis DSM 12271: 8 reactions and 9 genes.
The model file names no subsystems; reactions are grouped by the subsystem or pathway that their identifiers have in BiGG, VMH, KEGG or MetaCyc, so a group may be only a fragment of its pathway.

1. 1,3-propanediol dehydrogenase, EC 1.1.1.202
   H+ + NADH + 3-Hydroxypropanal <=> NAD+ + 1,3-Propanediol  (cytosol)
   Genes: WP_090042539.1

2. Gamma-hydroxybutyrate dehydrogenase (NADPH), EC 1.1.1.-, 1.1.1.
   H+ + NADPH + Succinic semialdehyde <=> Gamma-hydroxybutyrate + NADP+  (cytosol)

3. 3-oxoacid CoA-transferase (Succinyl-CoA: 4-hydroxybutanoate)
   Gamma-hydroxybutyrate + Succinyl-CoA <=> Succinate + 4-Hydroxybutanoyl-CoA  (cytosol)
   Genes: WP_090040391.1

4. Inositol 2-dehydrogenase, EC 1.1.1.18
   Myo-Inositol + NAD+ => H+ + NADH + 2-Inosose  (cytosol)
   Genes: WP_090043316.1

5. 2-ketoglutarate ferredoxin oxidoreductase
   2-Oxoglutarate + CoA + Ferredoxin (oxidized form 4:2) => CO2 + H+ + Succinyl-CoA + Ferredoxin (reduced form 4:2)  (cytosol)
   Genes: WP_090040385.1 and WP_090040387.1 and WP_090040388.1 and WP_090040390.1

6. 3-oxoacid CoA-transferase (Succinyl-CoA: acetoacetate), EC 2.8.3.5
   Acetoacetate + Succinyl-CoA => Acetoacetyl-CoA + Succinate  (cytosol)
   Genes: WP_090040391.1

7. Pyruvate,phosphate dikinase., EC 2.7.9.1
   ATP + Phosphate + Pyruvate => AMP + H+ + Phosphoenolpyruvate + Diphosphate  (cytosol)
   Genes: WP_090038203.1

8. Vinylacetyl-CoA Delta-isomerase, EC 5.3.3.3
   Vinylacetyl-CoA <=> Crotonoyl-CoA  (cytosol)
   Genes: WP_090040393.1

Genes: WP_090042539.1, WP_090043316.1, WP_090040391.1, WP_090040385.1, WP_090040387.1, WP_090040388.1, WP_090040390.1, WP_090038203.1, WP_090040393.1

Subsystem: Central Metabolism